Regulon: Ciclev10026457m.g targets
Species: Citrus clementina
Database: PlantRegMap
Method: promoter scan with the factor's binding motif, no further support

Genes with the motif in their promoter (694):
Ciclev10011304m.g, Ciclev10005057m.g, Ciclev10013569m.g, Ciclev10012277m.g, Ciclev10007132m.g, Ciclev10025676m.g, Ciclev10033550m.g, Ciclev10008932m.g, Ciclev10017732m.g, Ciclev10031727m.g, Ciclev10023013m.g, Ciclev10018517m.g, Ciclev10031828m.g, Ciclev10013981m.g, Ciclev10009763m.g, Ciclev10004101m.g, Ciclev10016281m.g, Ciclev10029397m.g, Ciclev10033562m.g, Ciclev10029689m.g, Ciclev10003202m.g, Ciclev10030920m.g, Ciclev10002260m.g, Ciclev10026828m.g, Ciclev10025417m.g,
Ciclev10015520m.g, Ciclev10027514m.g, Ciclev10005611m.g, Ciclev10017258m.g, Ciclev10025029m.g, Ciclev10027465m.g, Ciclev10027242m.g, Ciclev10008142m.g, Ciclev10003843m.g, Ciclev10022980m.g, Ciclev10008189m.g, Ciclev10033927m.g, Ciclev10027665m.g, Ciclev10004024m.g, Ciclev10019173m.g, Ciclev10024653m.g, Ciclev10006868m.g, Ciclev10015613m.g, Ciclev10011150m.g, Ciclev10031211m.g, Ciclev10021784m.g, Ciclev10024683m.g, Ciclev10016213m.g, Ciclev10021127m.g, Ciclev10011362m.g,
Ciclev10003174m.g, Ciclev10023187m.g, Ciclev10027546m.g, Ciclev10031846m.g, Ciclev10014615m.g, Ciclev10002180m.g, Ciclev10013883m.g, Ciclev10026665m.g, Ciclev10010615m.g, Ciclev10003801m.g, Ciclev10001893m.g, Ciclev10016218m.g, Ciclev10014675m.g, Ciclev10032489m.g, Ciclev10033996m.g, Ciclev10021522m.g, Ciclev10000469m.g, Ciclev10020317m.g, Ciclev10025829m.g, Ciclev10027485m.g, Ciclev10033226m.g, Ciclev10012024m.g, Ciclev10023894m.g, Ciclev10005680m.g, Ciclev10028284m.g,
Ciclev10007905m.g, Ciclev10007992m.g, Ciclev10022935m.g, Ciclev10030572m.g, Ciclev10011967m.g, Ciclev10011108m.g, Ciclev10021732m.g, Ciclev10003569m.g, Ciclev10004860m.g, Ciclev10001996m.g, Ciclev10025535m.g, Ciclev10001765m.g, Ciclev10012311m.g, Ciclev10025113m.g, Ciclev10008104m.g, Ciclev10007067m.g, Ciclev10001691m.g, Ciclev10003802m.g, Ciclev10019724m.g, Ciclev10011871m.g, Ciclev10005414m.g, Ciclev10023679m.g, Ciclev10031249m.g, Ciclev10025879m.g, Ciclev10006519m.g,
Ciclev10007412m.g, Ciclev10007737m.g, Ciclev10026859m.g, Ciclev10033949m.g, Ciclev10011964m.g, Ciclev10016549m.g, Ciclev10005880m.g, Ciclev10022138m.g, Ciclev10018167m.g, Ciclev10007086m.g, Ciclev10027687m.g, Ciclev10003820m.g, Ciclev10029519m.g, Ciclev10011983m.g, Ciclev10009828m.g, Ciclev10014158m.g, Ciclev10033326m.g, Ciclev10032882m.g, Ciclev10011822m.g, Ciclev10002988m.g, Ciclev10011455m.g, Ciclev10021219m.g, Ciclev10010668m.g, Ciclev10000771m.g, Ciclev10014852m.g,
Ciclev10030437m.g, Ciclev10033304m.g, Ciclev10001555m.g, Ciclev10013499m.g, Ciclev10011197m.g, Ciclev10000172m.g, Ciclev10009049m.g, Ciclev10010426m.g, Ciclev10017697m.g, Ciclev10023056m.g, Ciclev10021489m.g, Ciclev10013218m.g, Ciclev10019626m.g, Ciclev10008127m.g, Ciclev10023794m.g, Ciclev10003125m.g, Ciclev10015976m.g, Ciclev10024665m.g, Ciclev10008854m.g, Ciclev10000348m.g, Ciclev10014393m.g, Ciclev10013216m.g, Ciclev10006352m.g, Ciclev10018699m.g, Ciclev10003417m.g,
Ciclev10014516m.g, Ciclev10019514m.g, Ciclev10024565m.g, Ciclev10032152m.g, Ciclev10004263m.g, Ciclev10032774m.g, Ciclev10029795m.g, Ciclev10004072m.g, Ciclev10007095m.g, Ciclev10028722m.g, Ciclev10004434m.g, Ciclev10020379m.g, Ciclev10011435m.g, Ciclev10011444m.g, Ciclev10018462m.g, Ciclev10003230m.g, Ciclev10027374m.g, Ciclev10016868m.g, Ciclev10030259m.g, Ciclev10023437m.g, Ciclev10031221m.g, Ciclev10001011m.g, Ciclev10018516m.g, Ciclev10020128m.g, Ciclev10026608m.g,
Ciclev10020539m.g, Ciclev10003928m.g, Ciclev10027315m.g, Ciclev10005791m.g, Ciclev10020275m.g, Ciclev10030723m.g, Ciclev10025146m.g, Ciclev10027373m.g, Ciclev10015526m.g, Ciclev10000306m.g, Ciclev10030602m.g, Ciclev10027735m.g, Ciclev10005124m.g, Ciclev10013325m.g, Ciclev10033671m.g, Ciclev10004111m.g, Ciclev10020882m.g, Ciclev10026986m.g, Ciclev10004957m.g, Ciclev10010586m.g, Ciclev10003372m.g, Ciclev10001685m.g, Ciclev10032832m.g, Ciclev10033800m.g, Ciclev10013391m.g,
Ciclev10015936m.g, Ciclev10019895m.g, Ciclev10021361m.g, Ciclev10002949m.g, Ciclev10002915m.g, Ciclev10016079m.g, Ciclev10005242m.g, Ciclev10002028m.g, Ciclev10012845m.g, Ciclev10024087m.g, Ciclev10001623m.g, Ciclev10017066m.g, Ciclev10019565m.g, Ciclev10021854m.g, Ciclev10025019m.g, Ciclev10029643m.g, Ciclev10014529m.g, Ciclev10004509m.g, Ciclev10001818m.g, Ciclev10027013m.g, Ciclev10029085m.g, Ciclev10026272m.g, Ciclev10015691m.g, Ciclev10015686m.g, Ciclev10009167m.g,
Ciclev10018577m.g, Ciclev10001174m.g, Ciclev10017596m.g, Ciclev10003144m.g, Ciclev10025695m.g, Ciclev10031276m.g, Ciclev10030567m.g, Ciclev10031594m.g, Ciclev10004265m.g, Ciclev10006738m.g, Ciclev10014524m.g, Ciclev10023210m.g, Ciclev10016228m.g, Ciclev10027100m.g, Ciclev10026852m.g, Ciclev10024304m.g, Ciclev10007983m.g, Ciclev10010479m.g, Ciclev10018560m.g, Ciclev10000325m.g, Ciclev10011843m.g, Ciclev10006586m.g, Ciclev10017312m.g, Ciclev10009026m.g, Ciclev10020854m.g,
Ciclev10018866m.g, Ciclev10020359m.g, Ciclev10018373m.g, Ciclev10004741m.g, Ciclev10020728m.g, Ciclev10020835m.g, Ciclev10015614m.g, Ciclev10024778m.g, Ciclev10004361m.g, Ciclev10033730m.g, Ciclev10006167m.g, Ciclev10024432m.g, Ciclev10030127m.g, Ciclev10007190m.g, Ciclev10005439m.g, Ciclev10027568m.g, Ciclev10018754m.g, Ciclev10030166m.g, Ciclev10025177m.g, Ciclev10017637m.g, Ciclev10013444m.g, Ciclev10005086m.g, Ciclev10029649m.g, Ciclev10030740m.g, Ciclev10001403m.g,
Ciclev10011053m.g, Ciclev10010197m.g, Ciclev10028392m.g, Ciclev10031852m.g, Ciclev10021235m.g, Ciclev10023694m.g, Ciclev10009942m.g, Ciclev10026952m.g, Ciclev10010297m.g, Ciclev10014429m.g, Ciclev10024122m.g, Ciclev10033342m.g, Ciclev10009553m.g, Ciclev10020162m.g, Ciclev10002241m.g, Ciclev10022203m.g, Ciclev10008356m.g, Ciclev10014304m.g, Ciclev10020955m.g, Ciclev10003625m.g, Ciclev10006795m.g, Ciclev10022930m.g, Ciclev10020830m.g, Ciclev10016126m.g, Ciclev10005650m.g,
Ciclev10014777m.g, Ciclev10023094m.g, Ciclev10019537m.g, Ciclev10033020m.g, Ciclev10019612m.g, Ciclev10007551m.g, Ciclev10010463m.g, Ciclev10025331m.g, Ciclev10009817m.g, Ciclev10017511m.g, Ciclev10027240m.g, Ciclev10014323m.g, Ciclev10031240m.g, Ciclev10003855m.g, Ciclev10013480m.g, Ciclev10015161m.g, Ciclev10000542m.g, Ciclev10031568m.g, Ciclev10006849m.g, Ciclev10011044m.g, Ciclev10011869m.g, Ciclev10000624m.g, Ciclev10008332m.g, Ciclev10001384m.g, Ciclev10015565m.g,
Ciclev10014003m.g, Ciclev10004414m.g, Ciclev10003532m.g, Ciclev10028206m.g, Ciclev10012164m.g, Ciclev10024853m.g, Ciclev10023751m.g, Ciclev10013761m.g, Ciclev10024031m.g, Ciclev10021987m.g, Ciclev10032229m.g, Ciclev10018056m.g, Ciclev10027805m.g, Ciclev10020595m.g, Ciclev10005640m.g, Ciclev10026201m.g, Ciclev10033944m.g, Ciclev10014230m.g, Ciclev10025314m.g, Ciclev10030630m.g, Ciclev10009314m.g, Ciclev10026646m.g, Ciclev10000407m.g, Ciclev10006790m.g, Ciclev10020291m.g,
Ciclev10032771m.g, Ciclev10026755m.g, Ciclev10010835m.g, Ciclev10013615m.g, Ciclev10020878m.g, Ciclev10009016m.g, Ciclev10006661m.g, Ciclev10031490m.g, Ciclev10024976m.g, Ciclev10029468m.g, Ciclev10029888m.g, Ciclev10019544m.g, Ciclev10005869m.g, Ciclev10007837m.g, Ciclev10025446m.g, Ciclev10010680m.g, Ciclev10024847m.g, Ciclev10003193m.g, Ciclev10013046m.g, Ciclev10024221m.g, Ciclev10026797m.g, Ciclev10004325m.g, Ciclev10022299m.g, Ciclev10017539m.g, Ciclev10016367m.g,
Ciclev10030510m.g, Ciclev10026965m.g, Ciclev10017059m.g, Ciclev10019968m.g, Ciclev10033933m.g, Ciclev10033310m.g, Ciclev10027792m.g, Ciclev10019745m.g, Ciclev10032478m.g, Ciclev10017422m.g, Ciclev10027973m.g, Ciclev10018807m.g, Ciclev10020923m.g, Ciclev10017282m.g, Ciclev10018182m.g, Ciclev10012455m.g, Ciclev10011799m.g, Ciclev10005299m.g, Ciclev10007360m.g, Ciclev10026555m.g, Ciclev10003175m.g, Ciclev10026941m.g, Ciclev10013650m.g, Ciclev10020423m.g, Ciclev10030082m.g,
Ciclev10007763m.g, Ciclev10005281m.g, Ciclev10027740m.g, Ciclev10015281m.g, Ciclev10027422m.g, Ciclev10008599m.g, Ciclev10029124m.g, Ciclev10031113m.g, Ciclev10005719m.g, Ciclev10019374m.g, Ciclev10002110m.g, Ciclev10011728m.g, Ciclev10006438m.g, Ciclev10030601m.g, Ciclev10029698m.g, Ciclev10006863m.g, Ciclev10020663m.g, Ciclev10018350m.g, Ciclev10015292m.g, Ciclev10007444m.g, Ciclev10006039m.g, Ciclev10033481m.g, Ciclev10014902m.g, Ciclev10007109m.g, Ciclev10022115m.g,
Ciclev10023704m.g, Ciclev10000209m.g, Ciclev10024058m.g, Ciclev10033860m.g, Ciclev10032986m.g, Ciclev10024439m.g, Ciclev10018566m.g, Ciclev10028057m.g, Ciclev10011933m.g, Ciclev10010551m.g, Ciclev10016471m.g, Ciclev10020313m.g, Ciclev10014671m.g, Ciclev10019027m.g, Ciclev10020868m.g, Ciclev10011989m.g, Ciclev10004560m.g, Ciclev10002300m.g, Ciclev10005185m.g, Ciclev10013294m.g, Ciclev10019651m.g, Ciclev10024979m.g, Ciclev10032885m.g, Ciclev10023439m.g, Ciclev10023724m.g,
Ciclev10005382m.g, Ciclev10013828m.g, Ciclev10005725m.g, Ciclev10007544m.g, Ciclev10009911m.g, Ciclev10017473m.g, Ciclev10023483m.g, Ciclev10002694m.g, Ciclev10019840m.g, Ciclev10006389m.g, Ciclev10017424m.g, Ciclev10008916m.g, Ciclev10027101m.g, Ciclev10007934m.g, Ciclev10017907m.g, Ciclev10019042m.g, Ciclev10013236m.g, Ciclev10014079m.g, Ciclev10014716m.g, Ciclev10010674m.g, Ciclev10024693m.g, Ciclev10017195m.g, Ciclev10010698m.g, Ciclev10008031m.g, Ciclev10003123m.g,
Ciclev10018133m.g, Ciclev10031138m.g, Ciclev10012501m.g, Ciclev10024725m.g, Ciclev10020527m.g, Ciclev10032042m.g, Ciclev10013107m.g, Ciclev10012092m.g, Ciclev10010814m.g, Ciclev10010274m.g, Ciclev10010752m.g, Ciclev10029348m.g, Ciclev10024502m.g, Ciclev10017045m.g, Ciclev10021807m.g, Ciclev10027794m.g, Ciclev10028005m.g, Ciclev10025668m.g, Ciclev10024937m.g, Ciclev10011242m.g, Ciclev10019201m.g, Ciclev10032165m.g, Ciclev10024083m.g, Ciclev10002551m.g, Ciclev10031132m.g,
Ciclev10008860m.g, Ciclev10024670m.g, Ciclev10003371m.g, Ciclev10013657m.g, Ciclev10013083m.g, Ciclev10011471m.g, Ciclev10015353m.g, Ciclev10019118m.g, Ciclev10001534m.g, Ciclev10019417m.g, Ciclev10011220m.g, Ciclev10004618m.g, Ciclev10014405m.g, Ciclev10000550m.g, Ciclev10010991m.g, Ciclev10014096m.g, Ciclev10003715m.g, Ciclev10012116m.g, Ciclev10028956m.g, Ciclev10022799m.g, Ciclev10002927m.g, Ciclev10015165m.g, Ciclev10024406m.g, Ciclev10023968m.g, Ciclev10013346m.g,
Ciclev10017357m.g, Ciclev10030168m.g, Ciclev10024226m.g, Ciclev10027323m.g, Ciclev10012370m.g, Ciclev10014643m.g, Ciclev10002193m.g, Ciclev10013368m.g, Ciclev10020366m.g, Ciclev10032141m.g, Ciclev10006419m.g, Ciclev10018242m.g, Ciclev10031831m.g, Ciclev10031133m.g, Ciclev10016944m.g, Ciclev10027848m.g, Ciclev10023388m.g, Ciclev10011790m.g, Ciclev10020293m.g, Ciclev10032293m.g, Ciclev10020907m.g, Ciclev10025555m.g, Ciclev10000984m.g, Ciclev10018887m.g, Ciclev10001539m.g,
Ciclev10002494m.g, Ciclev10003984m.g, Ciclev10012132m.g, Ciclev10022730m.g, Ciclev10008284m.g, Ciclev10004660m.g, Ciclev10011040m.g, Ciclev10022751m.g, Ciclev10024329m.g, Ciclev10015919m.g, Ciclev10016926m.g, Ciclev10001232m.g, Ciclev10007063m.g, Ciclev10026488m.g, Ciclev10017119m.g, Ciclev10003307m.g, Ciclev10028159m.g, Ciclev10032762m.g, Ciclev10001443m.g, Ciclev10012003m.g, Ciclev10001062m.g, Ciclev10027193m.g, Ciclev10004140m.g, Ciclev10005442m.g, Ciclev10023174m.g,
Ciclev10031969m.g, Ciclev10025130m.g, Ciclev10030919m.g, Ciclev10032192m.g, Ciclev10032668m.g, Ciclev10002239m.g, Ciclev10011126m.g, Ciclev10003811m.g, Ciclev10027395m.g, Ciclev10033489m.g, Ciclev10011953m.g, Ciclev10014168m.g, Ciclev10014865m.g, Ciclev10004929m.g, Ciclev10029790m.g, Ciclev10003188m.g, Ciclev10018708m.g, Ciclev10002895m.g, Ciclev10029245m.g, Ciclev10028677m.g, Ciclev10010462m.g, Ciclev10018460m.g, Ciclev10025760m.g, Ciclev10013245m.g, Ciclev10022332m.g,
Ciclev10029623m.g, Ciclev10003129m.g, Ciclev10030867m.g, Ciclev10025431m.g, Ciclev10006278m.g, Ciclev10009238m.g, Ciclev10005422m.g, Ciclev10019914m.g, Ciclev10000434m.g, Ciclev10017625m.g, Ciclev10014098m.g, Ciclev10021265m.g, Ciclev10027447m.g, Ciclev10008197m.g, Ciclev10007183m.g, Ciclev10012009m.g, Ciclev10028010m.g, Ciclev10021162m.g, Ciclev10013498m.g, Ciclev10007613m.g, Ciclev10000622m.g, Ciclev10031933m.g, Ciclev10016269m.g, Ciclev10031313m.g, Ciclev10008050m.g,
Ciclev10005278m.g, Ciclev10030641m.g, Ciclev10007639m.g, Ciclev10022632m.g, Ciclev10031463m.g, Ciclev10033303m.g, Ciclev10022696m.g, Ciclev10031826m.g, Ciclev10008936m.g, Ciclev10015347m.g, Ciclev10012313m.g, Ciclev10001993m.g, Ciclev10001032m.g, Ciclev10031159m.g, Ciclev10027523m.g, Ciclev10023120m.g, Ciclev10009264m.g, Ciclev10033390m.g, Ciclev10005780m.g, Ciclev10010346m.g, Ciclev10003783m.g, Ciclev10009104m.g, Ciclev10033177m.g, Ciclev10007069m.g, Ciclev10005507m.g,
Ciclev10001159m.g, Ciclev10032197m.g, Ciclev10027983m.g, Ciclev10030362m.g, Ciclev10000136m.g, Ciclev10023618m.g, Ciclev10032171m.g, Ciclev10000438m.g, Ciclev10030268m.g, Ciclev10031901m.g, Ciclev10006285m.g, Ciclev10001158m.g, Ciclev10025530m.g, Ciclev10033640m.g, Ciclev10029476m.g, Ciclev10024017m.g, Ciclev10010267m.g, Ciclev10028790m.g, Ciclev10006425m.g, Ciclev10019564m.g, Ciclev10007888m.g, Ciclev10033839m.g, Ciclev10005161m.g, Ciclev10019926m.g, Ciclev10024430m.g,
Ciclev10030933m.g, Ciclev10018666m.g, Ciclev10003910m.g, Ciclev10021261m.g, Ciclev10019870m.g, Ciclev10008150m.g, Ciclev10008420m.g, Ciclev10011753m.g, Ciclev10002509m.g, Ciclev10016085m.g, Ciclev10000079m.g, Ciclev10029713m.g, Ciclev10027949m.g, Ciclev10010504m.g, Ciclev10027133m.g, Ciclev10011087m.g, Ciclev10022244m.g, Ciclev10027831m.g, Ciclev10020962m.g
